Organism: Sedimenticola thiotaurini. Proteins placed by automatic annotation (unreviewed entries).

Sub-pathway: L-histidine from 5-phospho-alpha-D-ribose 1-diphosphate
Step 1 of 9: ATP phosphoribosyltransferase (EC 2.4.2.17). Genes: hisG (AAY24_10360, A0A0F7JYA1), hisG (AAY24_11720, A0A0F7K5J1)
  1-(5-phospho-beta-D-ribosyl)-ATP + diphosphate = 5-phospho-alpha-D-ribose 1-diphosphate + ATP [RHEA:18473]
Step 2 of 9: phosphoribosyl-ATP diphosphatase (EC 3.6.1.31). Genes: hisE (AAY24_15310, A0A0F7JYT6)
  1-(5-phospho-beta-D-ribosyl)-ATP + H2O = 1-(5-phospho-beta-D-ribosyl)-5'-AMP + diphosphate + H(+) [RHEA:22828]
Step 3 of 9: phosphoribosyl-AMP cyclohydrolase (EC 3.5.4.19); phosphoribosyl-ATP diphosphatase (EC 3.6.1.31). Genes: hisI (AAY24_15000, A0A0F7JYM5)
  1-(5-phospho-beta-D-ribosyl)-5'-AMP + H2O = 1-(5-phospho-beta-D-ribosyl)-5-[(5-phospho-beta-D-ribosylamino)methylideneamino]imidazole-4-carboxamide [RHEA:20049]
  1-(5-phospho-beta-D-ribosyl)-ATP + H2O = 1-(5-phospho-beta-D-ribosyl)-5'-AMP + diphosphate + H(+) [RHEA:22828]
Step 4 of 9: 1-(5-phosphoribosyl)-5-[(5-phosphoribosylamino)methylideneamino]imidazole-4-carboxamide isomerase (EC 5.3.1.16). Genes: hisA (AAY24_15300, A0A0F7K1P4)
  1-(5-phospho-beta-D-ribosyl)-5-[(5-phospho-beta-D-ribosylamino)methylideneamino]imidazole-4-carboxamide = 5-[(5-phospho-1-deoxy-D-ribulos-1-ylimino)methylamino]-1-(5-phospho-beta-D-ribosyl)imidazole-4-carboxamide [RHEA:15469]
Step 5 of 9: imidazole glycerol-phosphate synthase (EC 4.3.2.10). Genes: hisF (AAY24_15305, A0A0F7K2R0)
  5-[(5-phospho-1-deoxy-D-ribulos-1-ylimino)methylamino]-1-(5-phospho-beta-D-ribosyl)imidazole-4-carboxamide + L-glutamine = D-erythro-1-(imidazol-4-yl)glycerol 3-phosphate + 5-amino-1-(5-phospho-beta-D-ribosyl)imidazole-4-carboxamide + L-glutamate + H(+) [RHEA:24793]
Step 5 of 9: imidazole glycerol-phosphate synthase (EC 4.3.2.10); glutaminase (EC 3.5.1.2). Genes: hisH (AAY24_15295, A0A0F7K3I4)
  5-[(5-phospho-1-deoxy-D-ribulos-1-ylimino)methylamino]-1-(5-phospho-beta-D-ribosyl)imidazole-4-carboxamide + L-glutamine = D-erythro-1-(imidazol-4-yl)glycerol 3-phosphate + 5-amino-1-(5-phospho-beta-D-ribosyl)imidazole-4-carboxamide + L-glutamate + H(+) [RHEA:24793]
  L-glutamine + H2O = L-glutamate + NH4(+) [RHEA:15889]
Step 6 of 9: imidazoleglycerol-phosphate dehydratase (EC 4.2.1.19). Genes: hisB (AAY24_15290, A0A0F7K0Q8)
  D-erythro-1-(imidazol-4-yl)glycerol 3-phosphate = 3-(imidazol-4-yl)-2-oxopropyl phosphate + H2O [RHEA:11040]
Step 7 of 9: histidinol-phosphate transaminase (EC 2.6.1.9). Genes: hisC (AAY24_04575, A0A0F7JWM0), hisC (AAY24_15640, A0A0F7K1W5)
  L-histidinol phosphate + 2-oxoglutarate = 3-(imidazol-4-yl)-2-oxopropyl phosphate + L-glutamate [RHEA:23744]
Step 9 of 9: histidinol dehydrogenase (EC 1.1.1.23). Genes: hisD (AAY24_11715, A0A0F7K1T4)
  L-histidinol + 2 NAD(+) + H2O = L-histidine + 2 NADH + 3 H(+) [RHEA:20641]

Not placed at a step:
Other members. Genes: hisZ (AAY24_05190, A0A0F7JTL1)

Pathway: L-histidine biosynthesis (amino-acid biosynthesis) in Sedimenticola thiotaurini.
